Proline biosynthesis in Sporolactobacillus terrae DRG1

Genome GCF_004014985.1 (Bacilli); 4 of 4 orthologous groups present.

- ProB, Glutamate 5-kinase (COG0263; EC 2.7.2.11): C0679_RS08565 (WP_028977097.1, 390 aa)
- ProA, Gamma-glutamyl phosphate reductase (COG0014; EC 1.2.1.41): C0679_RS08570 (WP_028977096.1, 420 aa)
- ProC, Pyrroline-5-carboxylate reductase (COG0345; EC 1.5.1.2): C0679_RS01345 (WP_128165970.1, 269 aa), C0679_RS09415 (WP_223362566.1, 277 aa), C0679_RS11780 (WP_051575207.1, 273 aa)
- OCDMu, Ornithine cyclodeaminase (COG2423; EC 4.3.1.12): C0679_RS03020 (WP_128166204.1, 322 aa)
